MapMan bin: Cellular respiration > tricarboxylic acid cycle > citrate synthase
Species: Medicago truncatula
Database: MapMan bin assignment (PLAZA 5.0)
Identifier: 2.3.1
Parent bin: Cellular respiration > tricarboxylic acid cycle

Genes assigned to this bin (1):
- Medtr2g061630
